# Pinene, camphor and geraniol degradation - Methyloceanibacter caenitepidi
KEGG pathway mcg00907
Organism: Methyloceanibacter caenitepidi (Prokaryotes > Bacteria > Alphaproteobacteria > Methyloceanibacter)
Derived from the reference map by orthology, which does not show that the pathway is active here.
Only part of this genome's gene assignments is listed here.
Class: Metabolism > Metabolism of terpenoids and polyketides

Reactions
  (2E)-5-Methylhexa-2,4-dienoyl-CoA => 3-Hydroxy-5-methylhex-4-enoyl-CoA. (2E)-5-Methylhexa-2,4-dienoyl-CoA + H2O <=> 3-Hydroxy-5-methylhex-4-enoyl-CoA (R08093, EC 4.2.1.17). Catalysed by enoyl-CoA hydratase: GL4_0685; 3-hydroxyacyl-CoA dehydrogenase / enoyl-CoA hydratase / 3-hydroxybutyryl-CoA epimerase: GL4_1718.
  3-Hydroxy-5-methylhex-4-enoyl-CoA => 5-Methyl-3-oxo-4-hexenoyl-CoA. 3-Hydroxy-5-methylhex-4-enoyl-CoA + NAD+ <=> 5-Methyl-3-oxo-4-hexenoyl-CoA + NADH + H+ (R08094, EC 1.1.1.35). Catalysed by 3-hydroxyacyl-CoA dehydrogenase / enoyl-CoA hydratase / 3-hydroxybutyryl-CoA epimerase: GL4_1718.
  cis-2-Methyl-5-isopropylhexa-2,5-dienoyl-CoA => 3-Hydroxy-2,6-dimethyl-5-methylene-heptanoyl-CoA. cis-2-Methyl-5-isopropylhexa-2,5-dienoyl-CoA + H2O <=> 3-Hydroxy-2,6-dimethyl-5-methylene-heptanoyl-CoA (R06411, EC 4.2.1.17). Catalysed by enoyl-CoA hydratase: GL4_0685; 3-hydroxyacyl-CoA dehydrogenase / enoyl-CoA hydratase / 3-hydroxybutyryl-CoA epimerase: GL4_1718.
  trans-2-Methyl-5-isopropylhexa-2,5-dienoyl-CoA => 3-Hydroxy-2,6-dimethyl-5-methylene-heptanoyl-CoA. trans-2-Methyl-5-isopropylhexa-2,5-dienoyl-CoA + H2O <=> 3-Hydroxy-2,6-dimethyl-5-methylene-heptanoyl-CoA (R06412, EC 4.2.1.17). Catalysed by enoyl-CoA hydratase: GL4_0685; 3-hydroxyacyl-CoA dehydrogenase / enoyl-CoA hydratase / 3-hydroxybutyryl-CoA epimerase: GL4_1718.
